A KEGG organism pathway
Organism: Lactobacillus crispatus (Prokaryotes > Bacteria > Bacilli > Lactobacillus)
The steps and any description are KEGG's general ones. This genome's genes are matched to them by orthology.

[Genes]
- nth (LCRIS_01167): Endonuclease III [K10773; EC 3.2.2.-, 4.2.99.18]
- ung (LCRIS_00712): Uracil-DNA glycosylase [K03648; EC 3.2.2.27]
- LCRIS_00099: 3-methyladenine DNA glycosylase [K03652; EC 3.2.2.21]
- fpg (LCRIS_01530): Formamidopyrimidine-DNA glycosylase [K10563; EC 3.2.2.23, 4.2.99.18]
- tag (LCRIS_00150): DNA-3-methyladenine glycosylase I [K01246; EC 3.2.2.20]
- dpo (LCRIS_01296): Uracil-DNA glycosylase family protein [K21929; EC 3.2.2.27]
- xthA (LCRIS_00054): Exodeoxyribonuclease III [K01142; EC 3.1.11.2]
- polA (LCRIS_01531): DNA polymerase I [K02335; EC 2.7.7.7]
- recJ (LCRIS_01261): Single-stranded-DNA-specific exonuclease RecJ [K07462; EC 3.1.-.-]
- ligA (LCRIS_00528): DNA ligase [K01972; EC 6.5.1.2]

The pathway described above: Base excision repair - Lactobacillus crispatus
KEGG pathway lcr03410
Class: Genetic Information Processing > Replication and repair
